# beta-Lactam resistance - Alicyclobacillus dauci
KEGG pathway adau01501
Organism: Alicyclobacillus dauci (Prokaryotes > Bacteria > Bacilli > Alicyclobacillus)
The steps and any description are KEGG's general ones. This genome's genes are matched to them by orthology.
Class: Human Diseases > Drug resistance: antimicrobial

The beta-lactam antibiotics are the most widely used group of antibiotics, which exert their effect by interfering with the structural crosslinking of peptidoglycans in bacterial cell walls. Over the past decades, a rapid increase in the number of beta-lactam-resistant clinical isolates is observed. Bacterial resistance to beta-lactam antibiotics can be achieved by any of the following strategies: producing inactivating enzymes called beta-lactamases, altering the beta-lactam targets of penicillin-binding proteins (PBPs), reducing transport of beta-lactams into the periplasmic space via changes in porins, and using the mechanisms for exclusion of beta-lactams by way of efflux pumps. Resistance may result from intrinsic properties of organisms, through gene mutations, and through plasmid- and transposon-specified genes.

Interactions and regulation (reference wiring, genes placed by orthology):
- Key: -> activation, -| inhibition, => induced expression, =| repressed expression, --- binding, -+- dissociation, ..> indirect effect, -/- lost interaction, ... state change.
- beta-Lactam antibiotics -| the complex of NZD86_22045 [acrB] + NZD86_22050 [acrA]
- beta-Lactam antibiotics -> NZD86_21065 [oppA] group (NZD86_21065 [oppA], NZD86_14965 [oppB], NZD86_14960 [oppC], NZD86_21075 [oppD], NZD86_14950 [oppF], NZD86_21070 [oppF]) (indirect effect)

Genes:
- NZD86_21065: peptide ABC transporter substrate-binding protein [K15580]
- NZD86_14965: ABC transporter permease [K15581]
- NZD86_14960: ABC transporter permease [K15582]
- NZD86_21075: ABC transporter ATP-binding protein [K15583]
- NZD86_14950: ATP-binding cassette domain-containing protein [K10823]
- NZD86_21070: dipeptide ABC transporter ATP-binding protein [K10823]
- NZD86_22050: efflux RND transporter periplasmic adaptor subunit [K03585]
- NZD86_22045: efflux RND transporter permease subunit [K18138]
